MapMan bin: Protein homeostasis > ubiquitin-proteasome system > membrane-associated protein degradation > chloroplast-associated protein degradation (CHLORAD)
Species: Setaria viridis
Database: MapMan bin assignment (PLAZA 5.0)
Identifier: 19.2.4.3
Parent bin: Protein homeostasis > ubiquitin-proteasome system > membrane-associated protein degradation
Child terms with annotated genes: Protein homeostasis > ubiquitin-proteasome system > membrane-associated protein degradation > chloroplast-associated protein degradation (CHLORAD) > E3 ubiquitin protein ligase (SP1) (1); Protein homeostasis > ubiquitin-proteasome system > membrane-associated protein degradation > chloroplast-associated protein degradation (CHLORAD) > protein retrotranslocase (SP2) (1)

Protein homeostasis > ubiquitin-proteasome system > membrane-associated protein degradation > chloroplast-associated protein degradation (CHLORAD) > E3 ubiquitin protein ligase (SP1) (1):
- LOC117843848 (E3 ubiquitin-protein ligase SP1)

Protein homeostasis > ubiquitin-proteasome system > membrane-associated protein degradation > chloroplast-associated protein degradation (CHLORAD) > protein retrotranslocase (SP2) (1):
LOC117850765
